DUMP biosynthesis in Halosimplex carlsbadense 2-9-1

Class: Pyrimidine metabolism. Proteins placed by automatic annotation (unreviewed entries).

Sub-pathway: dUMP from dCTP (dUTP route)
Step 1 of 2: dCTP deaminase (EC 3.5.4.13). Genes: dcd (C475_21032, M0CCC6)
  dCTP + H2O + H(+) = dUTP + NH4(+) [RHEA:22680]
